Organism: Geoalkalibacter subterraneus. Proteins placed by automatic annotation (unreviewed entries).

Member: trehalose-phosphatase (EC 3.1.3.12). Genes: GSUB_09290 (A0A0B5FIH0)
  alpha,alpha-trehalose 6-phosphate + H2O = alpha,alpha-trehalose + phosphate [RHEA:23420]
Other members. Genes: GSUB_03540 (A0A0B5FES5)

Pathway: trehalose biosynthesis (glycan biosynthesis) in Geoalkalibacter subterraneus.
